IMP biosynthesis via de novo pathway in Botrimarina hoheduenensis

Class: Purine metabolism. Proteins placed by automatic annotation (unreviewed entries).

Sub-pathway: 5-amino-1-(5-phospho-D-ribosyl)imidazole from N(2)-formyl-N(1)-(5-phospho-D-ribosyl)glycinamide
Step 1 of 2: phosphoribosylformylglycinamidine synthase (EC 6.3.5.3). Genes: purL (Pla111_03310, A0A5C5WCB7)
  N(2)-formyl-N(1)-(5-phospho-beta-D-ribosyl)glycinamide + L-glutamine + ATP + H2O = 2-formamido-N(1)-(5-O-phospho-beta-D-ribosyl)acetamidine + L-glutamate + ADP + phosphate + H(+) [RHEA:17129]
Step 2 of 2: phosphoribosylformylglycinamidine cyclo-ligase (EC 6.3.3.1). Genes: purM (Pla111_14400, A0A5C5WBC0)
  2-formamido-N(1)-(5-O-phospho-beta-D-ribosyl)acetamidine + ATP = 5-amino-1-(5-phospho-beta-D-ribosyl)imidazole + ADP + phosphate + H(+) [RHEA:23032]

Sub-pathway: 5-amino-1-(5-phospho-D-ribosyl)imidazole-4-carboxylate from 5-amino-1-(5-phospho-D-ribosyl)imidazole (N5-CAIR route)
Step 1 of 2: 5-(carboxyamino)imidazole ribonucleotide synthase (EC 6.3.4.18). Genes: purK (Pla111_20460, A0A5C5W8L3)
  5-amino-1-(5-phospho-beta-D-ribosyl)imidazole + hydrogencarbonate + ATP = 5-carboxyamino-1-(5-phospho-D-ribosyl)imidazole + ADP + phosphate + 2 H(+) [RHEA:19317]
Step 2 of 2: 5-(carboxyamino)imidazole ribonucleotide mutase (EC 5.4.99.18). Genes: purE (Pla111_20470, A0A5C5W9S4)
  5-carboxyamino-1-(5-phospho-D-ribosyl)imidazole + H(+) = 5-amino-1-(5-phospho-D-ribosyl)imidazole-4-carboxylate [RHEA:13193]

Sub-pathway: 5-amino-1-(5-phospho-D-ribosyl)imidazole-4-carboxamide from 5-amino-1-(5-phospho-D-ribosyl)imidazole-4-carboxylate
Step 1 of 2: phosphoribosylaminoimidazolesuccinocarboxamide synthase (EC 6.3.2.6). Genes: purC (Pla111_23530, A0A5C5W0V4)
  5-amino-1-(5-phospho-D-ribosyl)imidazole-4-carboxylate + L-aspartate + ATP = (2S)-2-[5-amino-1-(5-phospho-beta-D-ribosyl)imidazole-4-carboxamido]succinate + ADP + phosphate + 2 H(+) [RHEA:22628]
Step 2 of 2: adenylosuccinate lyase (EC 4.3.2.2). Genes: purB (Pla111_21880, A0A5C5VX82)
  (2S)-2-[5-amino-1-(5-phospho-beta-D-ribosyl)imidazole-4-carboxamido]succinate = 5-amino-1-(5-phospho-beta-D-ribosyl)imidazole-4-carboxamide + fumarate [RHEA:23920]
  N(6)-(1,2-dicarboxyethyl)-AMP = fumarate + AMP [RHEA:16853]

Sub-pathway: IMP from 5-formamido-1-(5-phospho-D-ribosyl)imidazole-4-carboxamide
Step 1 of 1: IMP cyclohydrolase (EC 3.5.4.10); phosphoribosylaminoimidazolecarboxamide formyltransferase (EC 2.1.2.3). Genes: purH (Pla111_08520, A0A5C5W9A0)
  IMP + H2O = 5-formamido-1-(5-phospho-D-ribosyl)imidazole-4-carboxamide [RHEA:18445]
  (6R)-10-formyltetrahydrofolate + 5-amino-1-(5-phospho-beta-D-ribosyl)imidazole-4-carboxamide = 5-formamido-1-(5-phospho-D-ribosyl)imidazole-4-carboxamide + (6S)-5,6,7,8-tetrahydrofolate [RHEA:22192]

Sub-pathway: N(1)-(5-phospho-D-ribosyl)glycinamide from 5-phospho-alpha-D-ribose 1-diphosphate
Step 1 of 2: amidophosphoribosyltransferase (EC 2.4.2.14). Genes: purF (Pla111_22160, A0A5C5VX81)
  5-phospho-beta-D-ribosylamine + L-glutamate + diphosphate = 5-phospho-alpha-D-ribose 1-diphosphate + L-glutamine + H2O [RHEA:14905]
Step 2 of 2: phosphoribosylamine--glycine ligase (EC 6.3.4.13). Genes: purD (Pla111_25020, A0A5C5VWG3)
  5-phospho-beta-D-ribosylamine + glycine + ATP = N(1)-(5-phospho-beta-D-ribosyl)glycinamide + ADP + phosphate + H(+) [RHEA:17453]
